A KEGG organism pathway
Organism: Candidatus Mycobacterium wuenschmannii (Prokaryotes > Bacteria > Actinomycetota > Mycobacterium)
Derived from the reference map by orthology, which does not show that the pathway is active here.

Reaction sequence 1:
(1) L-Aspartate => 4-Phospho-L-aspartate. ATP + L-Aspartate <=> ADP + 4-Phospho-L-aspartate (R00480, EC 2.7.2.4). Catalysed by aspartate kinase: PT015_16335.
(2) 4-Phospho-L-aspartate => L-Aspartate 4-semialdehyde. L-Aspartate 4-semialdehyde + Orthophosphate + NADP+ <=> 4-Phospho-L-aspartate + NADPH + H+ (R02291, EC 1.2.1.11). Catalysed by aspartate-semialdehyde dehydrogenase: PT015_16330.
(3) L-Aspartate 4-semialdehyde => (2S,4S)-4-Hydroxy-2,3,4,5-tetrahydrodipicolinate. L-Aspartate 4-semialdehyde + Pyruvate <=> (2S,4S)-4-Hydroxy-2,3,4,5-tetrahydrodipicolinate + H2O (R10147, EC 4.3.3.7). Catalysed by 4-hydroxy-tetrahydrodipicolinate synthase: dapA (PT015_02445), PT015_17960, PT015_22995.
(4) (2S,4S)-4-Hydroxy-2,3,4,5-tetrahydrodipicolinate => 2,3,4,5-Tetrahydrodipicolinate. 2,3,4,5-Tetrahydrodipicolinate + NAD+ + H2O <=> (2S,4S)-4-Hydroxy-2,3,4,5-tetrahydrodipicolinate + NADH + H+ (R04198, EC 1.17.1.8). Catalysed by 4-hydroxy-tetrahydrodipicolinate reductase: dapB (PT015_02285), PT015_07630. Alternatively: 2,3,4,5-Tetrahydrodipicolinate + NADP+ + H2O <=> (2S,4S)-4-Hydroxy-2,3,4,5-tetrahydrodipicolinate + NADPH + H+ (R04199, EC 1.17.1.8). Catalysed by 4-hydroxy-tetrahydrodipicolinate reductase: dapB, PT015_07630.
(5) 2,3,4,5-Tetrahydrodipicolinate => N-Succinyl-2-L-amino-6-oxoheptanedioate. Succinyl-CoA + 2,3,4,5-Tetrahydrodipicolinate + H2O <=> CoA + N-Succinyl-2-L-amino-6-oxoheptanedioate (R04365, EC 2.3.1.117). Catalysed by 2,3,4,5-tetrahydropyridine-2,6-dicarboxylate N-succinyltransferase: dapD (PT015_11055).
(6) N-Succinyl-2-L-amino-6-oxoheptanedioate <=> N-Succinyl-LL-2,6-diaminoheptanedioate. N-Succinyl-LL-2,6-diaminoheptanedioate + 2-Oxoglutarate <=> N-Succinyl-2-L-amino-6-oxoheptanedioate + L-Glutamate (R04475, EC 2.6.1.17). Catalysed by acetylornithine/N-succinyldiaminopimelate aminotransferase: PT015_04990; N-succinyldiaminopimelate aminotransferase: PT015_13770.
(7) N-Succinyl-LL-2,6-diaminoheptanedioate => LL-2,6-Diaminoheptanedioate. N-Succinyl-LL-2,6-diaminoheptanedioate + H2O <=> Succinate + LL-2,6-Diaminoheptanedioate (R02734, EC 3.5.1.18). Catalysed by succinyl-diaminopimelate desuccinylase: dapE (PT015_11050).
(8) LL-2,6-Diaminoheptanedioate <=> meso-2,6-Diaminoheptanedioate (R02735, EC 5.1.1.7). Catalysed by diaminopimelate epimerase: dapF (PT015_02595).
(9) meso-2,6-Diaminoheptanedioate => L-Lysine. meso-2,6-Diaminoheptanedioate <=> L-Lysine + CO2 (R00451, EC 4.1.1.20). Catalysed by diaminopimelate decarboxylase: lysA (PT015_10350).

Further reactions:
* meso-2,6-Diaminoheptanedioate => UDP-N-acetylmuramoyl-L-alanyl-gamma-D-glutamyl-meso-2,6-diaminopimelate. ATP + UDP-N-acetylmuramoyl-L-alanyl-D-glutamate + meso-2,6-Diaminoheptanedioate <=> ADP + Orthophosphate + UDP-N-acetylmuramoyl-L-alanyl-gamma-D-glutamyl-meso-2,6-diaminopimelate (R02788, EC 6.3.2.13). Catalysed by UDP-N-acetylmuramoyl-L-alanyl-D-glutamate--2,6-diaminopimelate ligase: PT015_06950.
* UDP-N-acetylmuramoyl-L-alanyl-gamma-D-glutamyl-meso-2,6-diaminopimelate => UDP-N-acetylmuramoyl-L-alanyl-D-glutamyl-6-carboxy-L-lysyl-D-alanyl-D-alanine. ATP + UDP-N-acetylmuramoyl-L-alanyl-gamma-D-glutamyl-meso-2,6-diaminopimelate + D-Alanyl-D-alanine <=> ADP + Orthophosphate + UDP-N-acetylmuramoyl-L-alanyl-D-glutamyl-6-carboxy-L-lysyl-D-alanyl-D-alanine (R04617, EC 6.3.2.10). Catalysed by UDP-N-acetylmuramoyl-tripeptide--D-alanyl-D-alanine ligase: murF (PT015_06945).
* L-Homoserine <=> L-Aspartate 4-semialdehyde. L-Homoserine + NAD+ <=> L-Aspartate 4-semialdehyde + NADH + H+ (R01773, EC 1.1.1.3). Catalysed by homoserine dehydrogenase: PT015_10345.
* L-Homoserine <=> L-Aspartate 4-semialdehyde. L-Homoserine + NADP+ <=> L-Aspartate 4-semialdehyde + NADPH + H+ (R01775, EC 1.1.1.3). Catalysed by homoserine dehydrogenase: PT015_10345.

This pathway is Lysine biosynthesis - Candidatus Mycobacterium wuenschmannii.
KEGG pathway mwu00300
Class: Metabolism > Amino acid metabolism

Modules complete in this genome:
* Lysine biosynthesis, succinyl-DAP pathway, aspartate => lysine (M00016)
